Organism: Secale cereale
Source: MapMan bin assignment (PLAZA 5.0)

Regulatory component DCP1 (4):
GWHGASIY037214, GWHGASIY008069, GWHGASIY025289, GWHGASIY019251

Regulatory component DCP5 (1):
GWHGASIY012561

Scaffold component VCS (2):
GWHGASIY033010, GWHGASIY020514

MapMan bin: RNA processing > RNA surveillance > mRNA deadenylation-dependent decay > mRNA decapping complex
Identifier: 16.4.2.2
Parent bin: RNA processing > RNA surveillance > mRNA deadenylation-dependent decay
Child terms with annotated genes: RNA processing > RNA surveillance > mRNA deadenylation-dependent decay > mRNA decapping complex > regulatory component DCP1 (4); RNA processing > RNA surveillance > mRNA deadenylation-dependent decay > mRNA decapping complex > regulatory component DCP5 (1); RNA processing > RNA surveillance > mRNA deadenylation-dependent decay > mRNA decapping complex > scaffold component VCS (2)
